Protoheme biosynthesis in Tetzosporium hominis

Class: Porphyrin-containing compound metabolism. Proteins placed by automatic annotation (unreviewed entries).

Member: coproporphyrinogen III oxidase (coproporphyrin-forming) (EC 1.3.3.15). Genes: CF394_01130 (A0A264W636)
  coproporphyrinogen III + 3 O2 = coproporphyrin III + 3 H2O2 [RHEA:43436]
Member: coproporphyrin ferrochelatase (EC 4.99.1.9). Genes: hemH (CF394_01125, A0A264W646)
  Fe-coproporphyrin III + 2 H(+) = coproporphyrin III + Fe(2+) [RHEA:49572]
